A KEGG organism pathway
Organism: Haematobacter massiliensis (Prokaryotes > Bacteria > Alphaproteobacteria > Haematobacter)
Derived from the reference map by orthology, which does not show that the pathway is active here.

Reactions:
L-Tyrosine <=> 3-(4-Hydroxyphenyl)pyruvate. L-Tyrosine + 2-Oxoglutarate <=> 3-(4-Hydroxyphenyl)pyruvate + L-Glutamate (R00734, EC 2.6.1.1, 2.6.1.57, 2.6.1.9). Catalysed by aspartate aminotransferase: HmaOT1_09610, HmaOT1_16580; histidinol-phosphate aminotransferase: HmaOT1_16030, HmaOT1_11410, HmaOT1_09350; aromatic-amino-acid transaminase: HmaOT1_04425.
Prephenate => 3-(4-Hydroxyphenyl)pyruvate. Prephenate + NAD+ <=> 3-(4-Hydroxyphenyl)pyruvate + CO2 + NADH + H+ (R01728, EC 1.3.1.12). Catalysed by cyclohexadieny/prephenate dehydrogenase: HmaOT1_11405.

This pathway is Novobiocin biosynthesis - Haematobacter massiliensis.
KEGG pathway hml00401
Class: Metabolism > Biosynthesis of other secondary metabolites
